A KEGG organism pathway
Organism: Kosmotoga olearia (Prokaryotes > Bacteria > Thermotogota > Kosmotoga)
Derived from the reference map by orthology, which does not show that the pathway is active here.

[Genes]
Kole_0478: glycoside hydrolase family 38 [K01191; EC 3.2.1.24]

The pathway described above: Other glycan degradation - Kosmotoga olearia
KEGG pathway kol00511
Class: Metabolism > Glycan biosynthesis and metabolism
